6-phosphofructo-2-kinase/fructose-2,6-bisphosphatase 1 (Pfkfb1, UniProt P16119)

Organism: Rattus norvegicus
EC: 2.7.1.105; 3.1.3.46
Copies in the complex: 2

Function:
Synthesis and degradation of fructose 2,6-bisphosphate.

Reactions catalysed:
D-Fructose 2,6-bisphosphate + Water => Fructose 6-phosphate + Phosphate